Glycosylphosphatidylinositol-anchor biosynthesis in Cervus elaphus hippelaphus

Class: Glycolipid biosynthesis. Proteins placed by automatic annotation (unreviewed entries).

Member: phosphatidylinositol N-acetylglucosaminyltransferase (EC 2.4.1.198). Genes: Celaphus_00010130 (A0A212BZU6)
  a 1,2-diacyl-sn-glycero-3-phospho-(1D-myo-inositol) + UDP-N-acetyl-alpha-D-glucosamine = a 6-(N-acetyl-alpha-D-glucosaminyl)-1-(1,2-diacyl-sn-glycero-3-phospho)-1D-myo-inositol + UDP + H(+) [RHEA:14789]
Other members. Genes: Celaphus_00018406 (A0A212C571), Celaphus_00017837 (A0A212C6J4), Celaphus_00017838 (A0A212C6N5), Celaphus_00017839 (A0A212C791), Celaphus_00007910 (A0A212CBX1), Celaphus_00007911 (A0A212CC40), Celaphus_00002411 (A0A212CGF6), Celaphus_00012640 (A0A212CJ21), Celaphus_00012803 (A0A212CJA3), Celaphus_00010916 (A0A212CQP8), Celaphus_00006060 (A0A212CTC5), Celaphus_00005637 (A0A212CXN4), Celaphus_00014832 (A0A212D409), Celaphus_00001065 (A0A212D8U9), Celaphus_00000761 (A0A212D8Z6), Celaphus_00001066 (A0A212D9C5)
